Pathway: Lysine biosynthesis - Macrococcus animalis
KEGG pathway manm00300
Organism: Macrococcus animalis (Prokaryotes > Bacteria > Bacilli > Macrococcus)
Genes are placed on KEGG's reference pathway by orthology. The organism may not use every step.
Only part of this genome's gene assignments is listed here.
Class: Metabolism > Amino acid metabolism

## Lysine biosynthesis, acetyl-DAP pathway, aspartate => lysine (module M00525, partly present)
1. L-Aspartate => 4-Phospho-L-aspartate. Reaction R00480.
2. 4-Phospho-L-aspartate => L-Aspartate 4-semialdehyde. L-Aspartate 4-semialdehyde + Orthophosphate + NADP+ <=> 4-Phospho-L-aspartate + NADPH + H+ (R02291, EC 1.2.1.11). Catalysed by aspartate-semialdehyde dehydrogenase: ACMGE9_12820.
3. L-Aspartate 4-semialdehyde => (2S,4S)-4-Hydroxy-2,3,4,5-tetrahydrodipicolinate. L-Aspartate 4-semialdehyde + Pyruvate <=> (2S,4S)-4-Hydroxy-2,3,4,5-tetrahydrodipicolinate + H2O (R10147, EC 4.3.3.7). Catalysed by 4-hydroxy-tetrahydrodipicolinate synthase: dapA (ACMGE9_03825), dapA (ACMGE9_12815).
4. (2S,4S)-4-Hydroxy-2,3,4,5-tetrahydrodipicolinate => 2,3,4,5-Tetrahydrodipicolinate. 2,3,4,5-Tetrahydrodipicolinate + NAD+ + H2O <=> (2S,4S)-4-Hydroxy-2,3,4,5-tetrahydrodipicolinate + NADH + H+ (R04198, EC 1.17.1.8). Catalysed by 4-hydroxy-tetrahydrodipicolinate reductase: dapB (ACMGE9_12810). Alternatively: 2,3,4,5-Tetrahydrodipicolinate + NADP+ + H2O <=> (2S,4S)-4-Hydroxy-2,3,4,5-tetrahydrodipicolinate + NADPH + H+ (R04199, EC 1.17.1.8). Catalysed by 4-hydroxy-tetrahydrodipicolinate reductase: dapB.
5. 2,3,4,5-Tetrahydrodipicolinate => N-Acetyl-L-2-amino-6-oxopimelate. 2,3,4,5-Tetrahydrodipicolinate + Acetyl-CoA + H2O <=> N-Acetyl-L-2-amino-6-oxopimelate + CoA (R04364, EC 2.3.1.89). Catalysed by tetrahydrodipicolinate N-acetyltransferase: dapD (ACMGE9_12805).
6. N-Acetyl-L-2-amino-6-oxopimelate => N6-Acetyl-LL-2,6-diaminoheptanedioate. Reaction R04467.
7. N6-Acetyl-LL-2,6-diaminoheptanedioate <=> LL-2,6-Diaminoheptanedioate. Reaction R02733.
8. LL-2,6-Diaminoheptanedioate <=> meso-2,6-Diaminoheptanedioate. Reaction R02735.
9. meso-2,6-Diaminoheptanedioate => L-Lysine. meso-2,6-Diaminoheptanedioate <=> L-Lysine + CO2 (R00451, EC 4.1.1.20). Catalysed by diaminopimelate decarboxylase: lysA (ACMGE9_12790).

## Further reactions
N-Succinyl-LL-2,6-diaminoheptanedioate => LL-2,6-Diaminoheptanedioate. N-Succinyl-LL-2,6-diaminoheptanedioate + H2O <=> Succinate + LL-2,6-Diaminoheptanedioate (R02734, EC 3.5.1.18). Catalysed by succinyl-diaminopimelate desuccinylase: pepV (ACMGE9_10235).
UDP-N-acetylmuramoyl-L-alanyl-gamma-D-glutamyl-meso-2,6-diaminopimelate => UDP-N-acetylmuramoyl-L-alanyl-D-glutamyl-6-carboxy-L-lysyl-D-alanyl-D-alanine. ATP + UDP-N-acetylmuramoyl-L-alanyl-gamma-D-glutamyl-meso-2,6-diaminopimelate + D-Alanyl-D-alanine <=> ADP + Orthophosphate + UDP-N-acetylmuramoyl-L-alanyl-D-glutamyl-6-carboxy-L-lysyl-D-alanyl-D-alanine (R04617, EC 6.3.2.10). Catalysed by UDP-N-acetylmuramoyl-tripeptide--D-alanyl-D-alanine ligase: ACMGE9_08190.
